L-rhamnose degradation in Tichowtungia aerotolerans

Class: Carbohydrate degradation. Proteins placed by automatic annotation (unreviewed entries).

Sub-pathway: glycerone phosphate from L-rhamnose
Step 1 of 3: L-rhamnose isomerase (EC 5.3.1.14). Genes: rhaA (GT409_15090, A0A6P1M9V9)
  L-rhamnopyranose = L-rhamnulose [RHEA:23160]
